Organism: Candidatus Ichthyocystis hellenicum. Proteins placed by automatic annotation (unreviewed entries).

Sub-pathway: IMP from 5-formamido-1-(5-phospho-D-ribosyl)imidazole-4-carboxamide
Step 1 of 1: IMP cyclohydrolase (EC 3.5.4.10); phosphoribosylaminoimidazolecarboxamide formyltransferase (EC 2.1.2.3). Genes: purH (Ark11_1198, A0A0S4M786)
  IMP + H2O = 5-formamido-1-(5-phospho-D-ribosyl)imidazole-4-carboxamide [RHEA:18445]
  (6R)-10-formyltetrahydrofolate + 5-amino-1-(5-phospho-beta-D-ribosyl)imidazole-4-carboxamide = 5-formamido-1-(5-phospho-D-ribosyl)imidazole-4-carboxamide + (6S)-5,6,7,8-tetrahydrofolate [RHEA:22192]

Sub-pathway: N(1)-(5-phospho-D-ribosyl)glycinamide from 5-phospho-alpha-D-ribose 1-diphosphate
Step 1 of 2: amidophosphoribosyltransferase (EC 2.4.2.14). Genes: purF (Ark11_0968, A0A0S4M486)
  5-phospho-beta-D-ribosylamine + L-glutamate + diphosphate = 5-phospho-alpha-D-ribose 1-diphosphate + L-glutamine + H2O [RHEA:14905]
Step 2 of 2: phosphoribosylamine--glycine ligase (EC 6.3.4.13). Genes: purD (Ark11_1197, A0A0S4M2J3)
  5-phospho-beta-D-ribosylamine + glycine + ATP = N(1)-(5-phospho-beta-D-ribosyl)glycinamide + ADP + phosphate + H(+) [RHEA:17453]

Sub-pathway: N(2)-formyl-N(1)-(5-phospho-D-ribosyl)glycinamide from N(1)-(5-phospho-D-ribosyl)glycinamide (10-formyl THF route)
Step 1 of 1: phosphoribosylglycinamide formyltransferase 1 (EC 2.1.2.2). Genes: purN (Ark11_1246, A0A0S4M9B7)
  N(1)-(5-phospho-beta-D-ribosyl)glycinamide + (6R)-10-formyltetrahydrofolate = N(2)-formyl-N(1)-(5-phospho-beta-D-ribosyl)glycinamide + (6S)-5,6,7,8-tetrahydrofolate + H(+) [RHEA:15053]

Sub-pathway: 5-amino-1-(5-phospho-D-ribosyl)imidazole from N(2)-formyl-N(1)-(5-phospho-D-ribosyl)glycinamide
Step 2 of 2: phosphoribosylformylglycinamidine cyclo-ligase (EC 6.3.3.1). Genes: purM (Ark11_0938, A0A0S4M244)
  2-formamido-N(1)-(5-O-phospho-beta-D-ribosyl)acetamidine + ATP = 5-amino-1-(5-phospho-beta-D-ribosyl)imidazole + ADP + phosphate + H(+) [RHEA:23032]

Sub-pathway: 5-amino-1-(5-phospho-D-ribosyl)imidazole-4-carboxylate from 5-amino-1-(5-phospho-D-ribosyl)imidazole (N5-CAIR route)
Step 1 of 2: 5-(carboxyamino)imidazole ribonucleotide synthase (EC 6.3.4.18). Genes: purK (Ark11_0053, A0A0S4LZY2)
  5-amino-1-(5-phospho-beta-D-ribosyl)imidazole + hydrogencarbonate + ATP = 5-carboxyamino-1-(5-phospho-D-ribosyl)imidazole + ADP + phosphate + 2 H(+) [RHEA:19317]
Step 2 of 2: 5-(carboxyamino)imidazole ribonucleotide mutase (EC 5.4.99.18). Genes: purE (Ark11_0054, A0A0S4M1Z9)
  5-carboxyamino-1-(5-phospho-D-ribosyl)imidazole + H(+) = 5-amino-1-(5-phospho-D-ribosyl)imidazole-4-carboxylate [RHEA:13193]

Sub-pathway: 5-amino-1-(5-phospho-D-ribosyl)imidazole-4-carboxamide from 5-amino-1-(5-phospho-D-ribosyl)imidazole-4-carboxylate
Step 1 of 2: phosphoribosylaminoimidazolesuccinocarboxamide synthase (EC 6.3.2.6). Genes: purC (Ark11_0602, A0A0S4M353)
  5-amino-1-(5-phospho-D-ribosyl)imidazole-4-carboxylate + L-aspartate + ATP = (2S)-2-[5-amino-1-(5-phospho-beta-D-ribosyl)imidazole-4-carboxamido]succinate + ADP + phosphate + 2 H(+) [RHEA:22628]
Step 2 of 2: adenylosuccinate lyase (EC 4.3.2.2). Genes: purB (Ark11_0079, A0A0S4M100)
  (2S)-2-[5-amino-1-(5-phospho-beta-D-ribosyl)imidazole-4-carboxamido]succinate = 5-amino-1-(5-phospho-beta-D-ribosyl)imidazole-4-carboxamide + fumarate [RHEA:23920]
  N(6)-(1,2-dicarboxyethyl)-AMP = fumarate + AMP [RHEA:16853]

Not placed at a step:
Other members. Genes: Ark11_1257 (A0A0S4M4U8)

Pathway: IMP biosynthesis via de novo pathway (purine metabolism) in Candidatus Ichthyocystis hellenicum.
